A KEGG organism pathway
Organism: Paludihabitans sp. MB14-C6 (Prokaryotes > Bacteria > Clostridia > Paludihabitans)
Genes are placed on KEGG's reference pathway by orthology. The organism may not use every step.

[Reactions]
- L-Leucine <=> 4-Methyl-2-oxopentanoate. L-Leucine + 2-Oxoglutarate <=> 4-Methyl-2-oxopentanoate + L-Glutamate (R01090, EC 2.6.1.42). Catalysed by branched-chain amino acid aminotransferase: RBG61_06805.
- Enzyme N6-(dihydrolipoyl)lysine => Enzyme N6-(lipoyl)lysine. Enzyme N6-(dihydrolipoyl)lysine + NAD+ <=> Enzyme N6-(lipoyl)lysine + NADH + H+ (R07618, EC 1.8.1.4). Catalysed by dihydrolipoyl dehydrogenase: lpdA (RBG61_12100).
- (S)-Methylmalonate semialdehyde => Methylmalonate. (S)-Methylmalonate semialdehyde + NAD+ + H2O <=> Methylmalonate + NADH + H+ (R03869, EC 1.2.1.3). Catalysed by aldehyde dehydrogenase (NAD+): RBG61_09075.
- L-Valine <=> 3-Methyl-2-oxobutanoic acid. L-Valine + 2-Oxoglutarate <=> 3-Methyl-2-oxobutanoic acid + L-Glutamate (R01214, EC 2.6.1.42). Catalysed by branched-chain amino acid aminotransferase: RBG61_06805.
- L-Isoleucine <=> (S)-3-Methyl-2-oxopentanoic acid. L-Isoleucine + 2-Oxoglutarate <=> (S)-3-Methyl-2-oxopentanoic acid + L-Glutamate (R02199, EC 2.6.1.42). Catalysed by branched-chain amino acid aminotransferase: RBG61_06805.

The pathway described above: Valine, leucine and isoleucine degradation - Paludihabitans sp. MB14-C6
KEGG pathway palm00280
Class: Metabolism > Amino acid metabolism
